Organism: Tessaracoccus flavescens. Proteins placed by automatic annotation (unreviewed entries).

Sub-pathway: sn-glycerol 3-phosphate from glycerol
Step 1 of 1: glycerol kinase (EC 2.7.1.30). Genes: glpK (BW733_07220, A0A1Q2CX75)
  glycerol + ATP = sn-glycerol 3-phosphate + ADP + H(+) [RHEA:21644]

Pathway: glycerol degradation via glycerol kinase pathway (polyol metabolism) in Tessaracoccus flavescens.
